# Pentose phosphate pathway - Caldicellulosiruptor morganii
KEGG pathway cmor00030
Organism: Caldicellulosiruptor morganii (Prokaryotes > Bacteria > other Bacillota > Caldicellulosiruptor)
Projected from a reference pathway through KEGG orthologs, so not all of it need apply to this organism.
Class: Metabolism > Carbohydrate metabolism

[Pentose phosphate pathway, non-oxidative phase, fructose-6P => ribose-5P (module M00007, complete in this genome)]
1) D-Fructose 6-phosphate + D-Glyceraldehyde 3-phosphate <=> D-Erythrose 4-phosphate + D-Xylulose 5-phosphate (R01067, EC 2.2.1.1). Catalysed by transketolase: OTK00_001852, OTK00_001853.
2) D-Erythrose 4-phosphate + D-Fructose 6-phosphate <=> Sedoheptulose 7-phosphate + D-Glyceraldehyde 3-phosphate. Sedoheptulose 7-phosphate + D-Glyceraldehyde 3-phosphate <=> D-Erythrose 4-phosphate + D-Fructose 6-phosphate (R08575, EC 2.2.1.2). Catalysed by transaldolase: fsa (OTK00_001070).
3) Sedoheptulose 7-phosphate + D-Glyceraldehyde 3-phosphate <=> D-Ribose 5-phosphate + D-Xylulose 5-phosphate (R01641, EC 2.2.1.1). Catalysed by transketolase: OTK00_001852, OTK00_001853.
4) D-Xylulose 5-phosphate <=> D-Ribulose 5-phosphate. D-Ribulose 5-phosphate <=> D-Xylulose 5-phosphate (R01529, EC 5.1.3.1). Catalysed by ribulose-phosphate 3-epimerase: rpe (OTK00_001029).
5) D-Ribulose 5-phosphate <=> D-Ribose 5-phosphate. D-Ribose 5-phosphate <=> D-Ribulose 5-phosphate (R01056, EC 5.3.1.6). Catalysed by ribose 5-phosphate isomerase B: rpiB (OTK00_002033).

[Pentose phosphate pathway (Pentose phosphate cycle) (module M00004, partly present)]
1) beta-D-Glucose 6-phosphate => D-Glucono-1,5-lactone 6-phosphate. Reaction R02736 or R10907. No gene is listed for this step.
2) D-Glucono-1,5-lactone 6-phosphate => 6-Phospho-D-gluconate. Reaction R02035. No gene is listed for this step.
3) 6-Phospho-D-gluconate => D-Ribulose 5-phosphate. Reaction R01528 or R10221. No gene is listed for this step.
4) D-Ribulose 5-phosphate <=> D-Xylulose 5-phosphate. Reaction R01529 (rpe), as in step 4 of module M00007.
5) From the product of step 3: D-Ribulose 5-phosphate <=> D-Ribose 5-phosphate. Reaction R01056 (rpiB), as in step 5 of module M00007.
6) D-Ribose 5-phosphate + D-Xylulose 5-phosphate <=> Sedoheptulose 7-phosphate + D-Glyceraldehyde 3-phosphate. Reaction R01641 (OTK00_001852, OTK00_001853), as in step 3 of module M00007.
7) Sedoheptulose 7-phosphate + D-Glyceraldehyde 3-phosphate <=> D-Erythrose 4-phosphate + D-Fructose 6-phosphate. Reaction R08575 (fsa), as in step 2 of module M00007.
8) D-Erythrose 4-phosphate + D-Xylulose 5-phosphate <=> D-Fructose 6-phosphate + D-Glyceraldehyde 3-phosphate. Reaction R01067 (OTK00_001852, OTK00_001853), as in step 1 of module M00007.
9) D-Fructose 6-phosphate <=> alpha-D-Glucose 6-phosphate. alpha-D-Glucose 6-phosphate <=> D-Fructose 6-phosphate (R13199, EC 5.3.1.9). Catalysed by glucose/mannose-6-phosphate isomerase: OTK00_002046.
10) alpha-D-Glucose 6-phosphate <=> beta-D-Glucose 6-phosphate (R02739, EC 5.3.1.9). Catalysed by glucose/mannose-6-phosphate isomerase: OTK00_002046.

[Formaldehyde assimilation, ribulose monophosphate pathway (module M00345, partly present)]
1) D-Ribulose 5-phosphate + Formaldehyde <=> D-arabino-Hex-3-ulose 6-phosphate. Reaction R05338. No gene is listed for this step.
2) D-arabino-Hex-3-ulose 6-phosphate <=> D-Fructose 6-phosphate. Reaction R05339. No gene is listed for this step.
3) D-Fructose 6-phosphate => D-Fructose 1,6-bisphosphate. ATP + D-Fructose 6-phosphate <=> ADP + D-Fructose 1,6-bisphosphate (R00756, EC 2.7.1.11). Catalysed by 6-phosphofructokinase 1: pfkA (OTK00_001365); ATP-dependent phosphofructokinase / diphosphate-dependent phosphofructokinase: OTK00_000793.
4) D-Fructose 1,6-bisphosphate <=> D-Glyceraldehyde 3-phosphate. D-Fructose 1,6-bisphosphate <=> Glycerone phosphate + D-Glyceraldehyde 3-phosphate (R01068, EC 4.1.2.13). Catalysed by fructose-bisphosphate aldolase, class II: fba (OTK00_002044).

[Further reactions]
- 2-Dehydro-3-deoxy-6-phospho-D-gluconate <=> D-Glyceraldehyde 3-phosphate + Pyruvate (R05605, EC 4.1.2.14). Catalysed by 2-dehydro-3-deoxyphosphogluconate aldolase / (4S)-4-hydroxy-2-oxoglutarate aldolase: OTK00_000283.
- D-Ribose 5-phosphate <=> 5-Phospho-alpha-D-ribose 1-diphosphate. ATP + D-Ribose 5-phosphate <=> AMP + 5-Phospho-alpha-D-ribose 1-diphosphate (R01049, EC 2.7.6.1). Catalysed by ribose-phosphate pyrophosphokinase: OTK00_002029.
- D-Glyceraldehyde => D-Glycerate. D-Glyceraldehyde + H2O + Oxidized ferredoxin <=> D-Glycerate + H+ + Reduced ferredoxin (R08571, EC 1.2.7.5). Catalysed by aldehyde:ferredoxin oxidoreductase: OTK00_000674.
- 2-Dehydro-3-deoxy-D-gluconate => 2-Dehydro-3-deoxy-6-phospho-D-gluconate. ATP + 2-Dehydro-3-deoxy-D-gluconate <=> ADP + 2-Dehydro-3-deoxy-6-phospho-D-gluconate (R01541, EC 2.7.1.45). Catalysed by 2-dehydro-3-deoxygluconokinase: OTK00_000284.
- D-Fructose 6-phosphate <=> D-Fructose 1,6-bisphosphate. Diphosphate + D-Fructose 6-phosphate <=> Orthophosphate + D-Fructose 1,6-bisphosphate (R00764, EC 2.7.1.90). Catalysed by ATP-dependent phosphofructokinase / diphosphate-dependent phosphofructokinase: OTK00_000793.
- alpha-D-Glucose 6-phosphate <=> beta-D-Fructose 6-phosphate (R02740, EC 5.3.1.9). Catalysed by glucose/mannose-6-phosphate isomerase: OTK00_002046.
- alpha-D-Ribose 1-phosphate <=> D-Ribose 5-phosphate (R01057, EC 5.4.2.7). Catalysed by phosphopentomutase: OTK00_000830.
- 2-Deoxy-D-ribose 1-phosphate <=> 2-Deoxy-D-ribose 5-phosphate (R02749, EC 5.4.2.7). Catalysed by phosphopentomutase: OTK00_000830.
- 2-Deoxy-D-ribose 5-phosphate <=> D-Glyceraldehyde 3-phosphate. 2-Deoxy-D-ribose 5-phosphate <=> D-Glyceraldehyde 3-phosphate + Acetaldehyde (R01066, EC 4.1.2.4). Catalysed by deoxyribose-phosphate aldolase: deoC (OTK00_000829).

[Modules complete in this genome]
- Glucuronate degradation, glucuronate => pyruvate + glyceraldehyde-3P (M00061)
- PRPP biosynthesis, ribose-5P => PRPP (M00005)
- Pentose phosphate pathway, non-oxidative phase, fructose-6P => ribose-5P (M00007)
